ELF4: predicted functional interactions
Reactome functional interaction network. Organism: Homo sapiens.

ELF4 has a predicted functional interaction (classifier score) with ARID3A (0.90), ELF1 (0.96), ELF2 (0.95), FOXJ2 (0.90), FOXK1 (0.91), RUNX1 (0.90), TAF2 (0.91), TAF4 (0.94).